Organism: Homo sapiens
Evidence: text mining, prediction, high-throughput screens or automatic expansion of pathway diagrams; not curated as such by hand

Text-mined or predicted regulation:
- Transcription factors without a cited paper, each regulates transcription of [this gene product]: CXXC4 [ReMap, DoRothEA confidence D]

Target: STK26
Identifier: Q9P289
Protein name: Serine/threonine-protein kinase 26